Tryptophan metabolism - Campylobacter showae
KEGG pathway csho00380
Organism: Campylobacter showae (Prokaryotes > Bacteria > Campylobacterota > Campylobacter)
Projected from a reference pathway through KEGG orthologs, so not all of it need apply to this organism.
Class: Metabolism > Amino acid metabolism

Reactions:
  3-Hydroxyanthranilate => Cinnavalininate. 2 3-Hydroxyanthranilate + 4 Oxygen <=> Cinnavalininate + 2 Superoxide + 2 Hydrogen peroxide + 2 H+ (R02670, EC 1.11.1.6). Catalysed by catalase: katA (CSHOW_1208).
  Indole-3-acetaldehyde => Indole-3-acetate. Indole-3-acetaldehyde + NAD+ + H2O <=> Indole-3-acetate + NADH + H+ (R02678, EC 1.2.1.3). Catalysed by aldehyde dehydrogenase (NAD+): aldB (CSHOW_0173).
  5-Hydroxyindoleacetaldehyde => 5-Hydroxyindoleacetate. 5-Hydroxyindoleacetaldehyde + NAD+ + H2O <=> 5-Hydroxyindoleacetate + H+ + NADH (R04903, EC 1.2.1.3). Catalysed by aldehyde dehydrogenase (NAD+): aldB.

Compounds on the reference map, across all species:
Acetyl-CoA; L-Tryptophan; Anthranilate; 2-Oxoadipate; L-Kynurenine; Indolepyruvate; Acetoacetyl-CoA; Tryptamine; Indole; Glutaryl-CoA; 3-Hydroxyanthranilate; Indole-3-acetaldehyde; 5-Hydroxy-L-tryptophan; Serotonin; Crotonoyl-CoA; Indole-3-acetate; Indole-3-ethanol; N-Acetylserotonin; 7,8-Dihydroxykynurenate; (S)-3-Hydroxybutanoyl-CoA; 7,8-Dihydro-7,8-dihydroxykynurenate; 4-(2-Aminophenyl)-2,4-dioxobutanoate; Melatonin; 4-Hydroxy-2-quinolinecarboxylic acid; 2-Aminophenol; 2-Aminophenoxazin-3-one; N-Acetylisatin; 2-Aminomuconate; N-Acetylindoxyl; Xanthurenic acid; (Indol-3-yl)acetamide; L-Formylkynurenine; 2,3-Dihydroxyindole; Indole-3-acetaldehyde oxime; 3-Indoleacetonitrile; 3-Hydroxy-L-kynurenine; (Indol-3-yl)glycolaldehyde; gamma-Oxalocrotonate; 2-Formylaminobenzaldehyde; Quinolinate; 2-Aminomuconate semialdehyde; 2-Amino-3-carboxymuconate semialdehyde; 5-Hydroxyindoleacetaldehyde; 5-Hydroxyindoleacetate; 3-Hydroxykynurenamine; 4,8-Dihydroxyquinoline; 5-Hydroxykynurenamine; 4,6-Dihydroxyquinoline; Cinnavalininate; 5-(3'-Carboxy-3'-oxopropenyl)-4,6-dihydroxypicolinate; Formyl-N-acetyl-5-methoxykynurenamine; 6-Hydroxymelatonin; 3-Methylindolepyruvate; 4-(2-Amino-3-hydroxyphenyl)-2,4-dioxobutanoate; 5-Hydroxyindolepyruvate; Formyl-5-hydroxykynurenamine; 5-Hydroxy-N-formylkynurenine; 5-Hydroxykynurenine; 4-(2-Amino-5-hydroxyphenyl)-2,4-dioxobutanoate; Formylanthranilate; 5-(2'-Formylethyl)-4,6-dihydroxypicolinate; 5-(2'-Carboxyethyl)-4,6-dihydroxypicolinate; 5-(3'-Carboxy-3'-oxopropyl)-4,6-dihydroxypicolinate; Indoxyl; 5-Methoxytryptamine; 5-Methoxyindoleacetate; 6-Hydroxykynurenate; 8-Methoxykynurenate; 3-Methoxyanthranilate; 5-Hydroxyindoleacetylglycine; 3-Methyldioxyindole; 2-Formaminobenzoylacetate; Glucobrassicin; N-Methylserotonin; N-Methyltryptamine; Skatole; Picolinic acid; Indolylmethylthiohydroximate; Indolylmethyl-desulfoglucosinolate; S-(Indolylmethylthiohydroximoyl)-L-cysteine; N-Hydroxyl-tryptamine; (R)-(Indol-3-yl)lactate; 2-Oxoindole-3-acetate; Didemethylasterriquinone D

Related pathways:
  Glycolysis / Gluconeogenesis; Phenylalanine, tyrosine and tryptophan biosynthesis; Nicotinate and nicotinamide metabolism
